Proline degradation in Halotalea alkalilenta IHB B 13600

Genome GCF_001648175.1 (Gammaproteobacteria); 2 of 2 orthologous groups present.

- AdhE, Succinate-semialdehyde dehydrogenase (COG1012; EC 1.2.1.16): A5892_RS01995 (WP_064121367.1, 521 aa), A5892_RS02960 (WP_064121533.1, 457 aa), A5892_RS03110 (WP_082890233.1, 527 aa), A5892_RS04825 (WP_064121837.1, 490 aa), A5892_RS04865 (WP_064121845.1, 492 aa), A5892_RS05645 (WP_064121970.1, 503 aa), A5892_RS10475 (WP_064122760.1, 475 aa), A5892_RS10630 (WP_064122782.1, 490 aa), A5892_RS11540 (WP_064124465.1, 498 aa), A5892_RS12525 (WP_064123087.1, 500 aa), A5892_RS13340 (WP_064123220.1, 483 aa), A5892_RS15550 (WP_064123556.1, 463 aa), A5892_RS15710 (WP_064123585.1, 472 aa), A5892_RS15875 (WP_064123614.1, 489 aa), A5892_RS15975 (WP_064123633.1, 503 aa), A5892_RS16590 (WP_064123735.1, 506 aa), A5892_RS17525 (WP_064123885.1, 495 aa), A5892_RS18315 (WP_064124014.1, 481 aa), A5892_RS18560 (WP_064124056.1, 477 aa)
  (1) succinate semialdehyde + NADP(+) + H2O = succinate + NADPH + 2 H(+). (2) succinate semialdehyde + NAD(+) + H2O = succinate + NADH + 2 H(+)
- PutA, Proline dehydrogenase (COG0506; EC 1.5.5.2): A5892_RS05330 (WP_064121918.1, 1312 aa)
  L-proline + a quinone = (S)-1-pyrroline-5-carboxylate + a quinol + H(+)
